Organism: Alteromonas profundi. Proteins placed by automatic annotation (unreviewed entries).

Sub-pathway: glutathione from L-cysteine and L-glutamate
Step 1 of 2: glutamate--cysteine ligase (EC 6.3.2.2). Genes: gshA (GTH32_11915, A0A7X5LM81)
  L-cysteine + L-glutamate + ATP = gamma-L-glutamyl-L-cysteine + ADP + phosphate + H(+) [RHEA:13285]
Step 2 of 2: glutathione synthase (EC 6.3.2.3). Genes: gshB (GTH32_03285, A0A7X5LIY2)
  gamma-L-glutamyl-L-cysteine + glycine + ATP = glutathione + ADP + phosphate + H(+) [RHEA:13557]

Pathway: glutathione biosynthesis (sulfur metabolism) in Alteromonas profundi.
